Alginate biosynthesis in Catalinimonas alkaloidigena

Class: Glycan biosynthesis. Proteins placed by automatic annotation (unreviewed entries).

Other members. Genes: SAMN05421823_10737 (A0A1G9LFZ9)
